Motor proteins - Dermatophagoides farinae (American house dust mite)
KEGG pathway dfr04814
Organism: Dermatophagoides farinae (American house dust mite) (Eukaryotes > Animals > other Arthropods > Chelicerates)
Genes are placed on KEGG's reference pathway by orthology. The organism may not use every step.
Only part of this genome's gene assignments is listed here.
Class: Cellular Processes > Cell motility

Genes:
  124498276: LOW QUALITY PROTEIN: dynactin subunit 1-like [K04648]
  124497155: tubulin alpha chain [K07374]
  142597888: tubulin alpha chain-like [K07374]
  124490360: tubulin beta chain [K07375]
  124497396: tubulin beta chain-like [K07375]
  124496070: unconventional myosin-Ia-like [K10356]
  124496407: unconventional myosin IC-like [K10356]
  Myo31DF (124497512): unconventional myosin ID-like [K10356]
  124500155: LOW QUALITY PROTEIN: unconventional myosin ID-like [K10356]
  124497944: unconventional myosin-Vb-like [K10357]
  jar (124499852): unconventional myosin-VI-like [K10358]
  124498288: myosin-VIIa-like [K10359]
  124491511: LOW QUALITY PROTEIN: unconventional myosin-IXa-like [K10360]
  Myo10A (124499134): myosin XV [K10361]
  cpa (124492741): F-actin-capping protein subunit alpha-like [K10364]
  cpb (124493980): F-actin-capping protein subunit beta-like [K10365]
  Tm1 (124494125): tropomyosin 1 [K10373]
  124497627: tropomyosin 1 [K10373]
  124490747: tubulin gamma [K10389]
  unc-104 (124493769): kinesin family member 1 [K10392]
  Klp10A (124493515): kinesin family member 2/24 [K10393]
  124492244: kinesin family member 3A [K10394]
  Khc (124500129): kinesin heavy chain-like [K10396; EC 5.6.1.3]
  Klp61F (124499388): kinesin family member 11 [K10398]
  124490280: kinesin family member 18A [K10401]
  124495723: kinesin light chain [K10407]
  Dhc64C (124499573): dynein cytoplasmic 1 heavy chain [K10413]
  124499411: dynein cytoplasmic 2 heavy chain [K10414]
  124494969: dynein cytoplasmic 1 intermediate chain [K10415]
  Dlic (124495233): cytoplasmic dynein 1 light intermediate chain 1-like isoform X1 [K10416]
  124490571: dynein cytoplasmic 2 light intermediate chain [K10417]
  142597343: dynein light chain LC8-type [K10418]
  124492245: dynein light chain roadblock-type 1-like [K10419]
  124490146: dynein light chain Tctex-type 1/3 [K10420]
  DCTN2-p50 (124497527): dynactin 2 [K10424]
  124490061: dynactin 3 [K10425]
  DCTN4-p62 (124500204): dynactin 4 [K10426]
  DCTN5-p25 (124500410): dynactin 5 [K10427]
  DCTN6-p27 (124496670): dynactin 6 [K10428]
  124500481: kinesin-related protein 4-like [K11498]
  up (124491641): troponin T, fast skeletal muscle [K12046]
  124495267: myosin light chain 6 [K12751]
  Mlc-c (124500226): myosin light chain 6 [K12751]
  124490641: myosin regulatory light chain 2-like [K12755]
  sqh (124499629): myosin regulatory light chain 12 [K12757]
  hook (124500267): protein Hook homolog 3-like [K16536]
  124499635: centractin [K16575]
  Arp10 (124494803): actin-related protein 10 [K16576]
  124496981: BICD family-like cargo adapter [K16756]
  124497770: kinesin-like protein KIF23 [K17387]
  124497909: kinesin-like protein KIF23 [K17387]
  Mhc (124494130): myosin heavy chain 6/7 [K17751]
  124491703: kinesin family member 13 [K17914]
  124494641: kinesin family member 14 [K17915]
  124490601: kinesin family member 3B [K20196]
  Kif3C (124496047): kinesin family member 17 [K20198]
  Klp31E (124490597): kinesin-like protein KIF21B isoform X1 [K24185]
